Lipoprotein biosynthesis (signal peptide cleavage) in Antricoccus suffuscus

Class: Protein modification. Proteins placed by automatic annotation (unreviewed entries).

Other members. Genes: lspA (CLV47_12714, A0A2T0Z684), lspA (CLV47_12429, A0A2T0ZC27)
